Organism: Daucus carota
Source: MapMan bin assignment (PLAZA 5.0)

Genes assigned to this bin (1):
- DCAR_002298

MapMan bin: Protein biosynthesis > aminoacyl-tRNA synthetase activities > glutamyl-tRNA-dependent amidotransferase complex > component GatB
Identifier: 17.2.8.2
Parent bin: Protein biosynthesis > aminoacyl-tRNA synthetase activities > glutamyl-tRNA-dependent amidotransferase complex
